7,8-dihydroneopterin triphosphate biosynthesis in Tachuris rubrigastra

Class: Cofactor biosynthesis. Proteins placed by automatic annotation (unreviewed entries).

Sub-pathway: 7,8-dihydroneopterin triphosphate from GTP
Step 1 of 1: GTP cyclohydrolase I (EC 3.5.4.16). Genes: Gch1 (TACRUB_R02645, A0A7K4WTD6)
  GTP + H2O = 7,8-dihydroneopterin 3'-triphosphate + formate + H(+) [RHEA:17473]
